# Monobactam biosynthesis - Mucilaginibacter rubeus
KEGG pathway mrub00261
Organism: Mucilaginibacter rubeus (Prokaryotes > Bacteria > Bacteroidota > Mucilaginibacter)
The steps and any description are KEGG's general ones. This genome's genes are matched to them by orthology.
Class: Metabolism > Biosynthesis of other secondary metabolites

## Reactions
L-Aspartate => 4-Phospho-L-aspartate. ATP + L-Aspartate <=> ADP + 4-Phospho-L-aspartate (R00480, EC 2.7.2.4). Catalysed by aspartate kinase: DEO27_007500, DEO27_015030, DEO27_017015; bifunctional aspartokinase / homoserine dehydrogenase 1: thrA (DEO27_025100).
Sulfate => Adenylyl sulfate. ATP + Sulfate <=> Diphosphate + Adenylyl sulfate (R00529, EC 2.7.7.4). Catalysed by sulfate adenylyltransferase subunit 1: cysN (DEO27_018730); sulfate adenylyltransferase subunit 2: cysD (DEO27_018725).
Pyruvate + L-Aspartate 4-semialdehyde => (2S,4S)-4-Hydroxy-2,3,4,5-tetrahydrodipicolinate. L-Aspartate 4-semialdehyde + Pyruvate <=> (2S,4S)-4-Hydroxy-2,3,4,5-tetrahydrodipicolinate + H2O (R10147, EC 4.3.3.7). Catalysed by 4-hydroxy-tetrahydrodipicolinate synthase: DEO27_002165, DEO27_019230.
(2S,4S)-4-Hydroxy-2,3,4,5-tetrahydrodipicolinate => 2,3,4,5-Tetrahydrodipicolinate. 2,3,4,5-Tetrahydrodipicolinate + NAD+ + H2O <=> (2S,4S)-4-Hydroxy-2,3,4,5-tetrahydrodipicolinate + NADH + H+ (R04198, EC 1.17.1.8). Catalysed by 4-hydroxy-tetrahydrodipicolinate reductase: dapB (DEO27_029320).
(2S,4S)-4-Hydroxy-2,3,4,5-tetrahydrodipicolinate => 2,3,4,5-Tetrahydrodipicolinate. 2,3,4,5-Tetrahydrodipicolinate + NADP+ + H2O <=> (2S,4S)-4-Hydroxy-2,3,4,5-tetrahydrodipicolinate + NADPH + H+ (R04199, EC 1.17.1.8). Catalysed by 4-hydroxy-tetrahydrodipicolinate reductase: dapB.

## Other genes on the map
DEO27_001200: aspartate-semialdehyde dehydrogenase [K00133; EC 1.2.1.11]
